# Protein homeostasis > proteolysis > metallopeptidase activities > M48 families

Organism: Lonicera japonica
Source: MapMan bin assignment (PLAZA 5.0)

Protein homeostasis > proteolysis > metallopeptidase activities > M48 families > zinc metalloprotease (PGM48) (1):
- Lju41A52T99

Protein homeostasis > proteolysis > metallopeptidase activities > M48 families > zinc metalloprotease (STE24) (1):
- Lj9C587T13

Protein homeostasis > proteolysis > metallopeptidase activities > M48 families > zinc metalloprotease (OMA1) (1):
- Lj8C35G5

Identifier: 19.4.5.5
Parent bin: Protein homeostasis > proteolysis > metallopeptidase activities
Child terms with annotated genes: Protein homeostasis > proteolysis > metallopeptidase activities > M48 families > zinc metalloprotease (PGM48) (1); Protein homeostasis > proteolysis > metallopeptidase activities > M48 families > zinc metalloprotease (STE24) (1); Protein homeostasis > proteolysis > metallopeptidase activities > M48 families > zinc metalloprotease (OMA1) (1)
